GMP biosynthesis in Pseudonocardia petroleophila

Class: Purine metabolism. Proteins placed by automatic annotation (unreviewed entries).

Sub-pathway: GMP from XMP (L-Gln route)
Step 1 of 1: GMP synthase (glutamine-hydrolyzing) (EC 6.3.5.2). Genes: guaA (H6H00_12545, A0A7G7MPC4)
  XMP + L-glutamine + ATP + H2O = GMP + L-glutamate + AMP + diphosphate + 2 H(+) [RHEA:11680]
